One subsystem of KBase model GCF_000970265.1, a genome-scale metabolic model of Methanosarcina lacustris Z-7289: 10 reactions and 4 genes.
The model file names no subsystems; reactions are grouped by the subsystem or pathway that their identifiers have in BiGG, VMH, KEGG or MetaCyc, so a group may be only a fragment of its pathway.

1. (R)-Mevalonate:NADP+ oxidoreductase (CoA acylating), EC 1.1.1.34
   2 NADPH + 2 H+ + HMG-CoA => 2 NADP + CoA + Mevalonic acid  (cytosol)
   KEGG R02082

2. ATP:(R)-mevalonate 5-phosphotransferase, EC 2.7.1.36
   ATP + Mevalonic acid <=> ADP + H+ + 5-phosphomevalonate  (cytosol)
   Genes: MSLAZ_RS01815
   KEGG R02245

3. ATP:(R)-5-phosphomevalonate phosphotransferase, EC 2.7.4.2
   ATP + H+ + 5-phosphomevalonate => ADP + 5-diphosphomevalonate  (cytosol)
   KEGG R03245

4. ATP:(R)-5-diphosphomevalonate carboxy-lyase (adding ATP; isopentenyl-diphosphate-forming), EC 4.1.1.33
   ATP + 5-diphosphomevalonate => ADP + Phosphate + CO2 + Isopentenyldiphosphate  (cytosol)
   KEGG R01121

5. trans,trans-Farnesyl-diphosphate:isopentenyl-diphosphate farnesyltranstransferase, EC 2.5.1.29
   Isopentenyldiphosphate + Farnesyldiphosphate => PPi + H+ + Geranylgeranyl diphosphate  (cytosol)
   Genes: MSLAZ_RS01840
   KEGG R02061

6. Isopentenyl-diphosphate delta3-delta2-isomerase, EC 5.3.3.2
   Isopentenyldiphosphate <=> DMAPP  (cytosol)
   Genes: fni
   KEGG R01123

7. Dimethylallyl-diphosphate:isopentenyl-diphosphate, EC 2.5.1.1
   Isopentenyldiphosphate + DMAPP => PPi + H+ + Geranyldiphosphate  (cytosol)
   Genes: MSLAZ_RS01840
   KEGG R01658

8. Geranyl-diphosphate:isopentenyl-diphosphate geranyltrans-transferase, EC 2.5.1.10
   Isopentenyldiphosphate + Geranyldiphosphate => PPi + H+ + Farnesyldiphosphate  (cytosol)
   Genes: MSLAZ_RS01840
   KEGG R02003

9. Undecaprenyl diphosphate synthase, EC 2.5.1.31
   8 Isopentenyldiphosphate + Farnesyldiphosphate <=> 8 PPi + 8 H+ + Bactoprenyl diphosphate  (cytosol)
   Genes: MSLAZ_RS15785

10. (2E,6E)-farnesyl-diphosphate:isopentenyl-diphosphate farnesyltranstransferase (adding 3 isopentenyl units), EC 2.5.1.83
   3 Isopentenyldiphosphate + Farnesyldiphosphate => 3 PPi + 3 H+ + all-trans-Hexaprenyl diphosphate  (cytosol)
   KEGG R09245

Genes: MSLAZ_RS01840, fni, MSLAZ_RS01815, MSLAZ_RS15785

Subsystem: Terpenoid backbone biosynthesis